Vesicle trafficking > post-Golgi trafficking > target membrane fusion > membrane fusion complexes > Qa-type SNARE components
Oryza sativa Kitaake, MapMan bin assignment (PLAZA 5.0)

Identifier: 22.3.5.1.1
Parent bin: Vesicle trafficking > post-Golgi trafficking > target membrane fusion > membrane fusion complexes
Child terms with annotated genes: Vesicle trafficking > post-Golgi trafficking > target membrane fusion > membrane fusion complexes > Qa-type SNARE components > SYP1-group component (8); Vesicle trafficking > post-Golgi trafficking > target membrane fusion > membrane fusion complexes > Qa-type SNARE components > SYP2-group component (3); Vesicle trafficking > post-Golgi trafficking > target membrane fusion > membrane fusion complexes > Qa-type SNARE components > SYP3-group component (1); Vesicle trafficking > post-Golgi trafficking > target membrane fusion > membrane fusion complexes > Qa-type SNARE components > SYP4-group component (1); Vesicle trafficking > post-Golgi trafficking > target membrane fusion > membrane fusion complexes > Qa-type SNARE components > SYP8-group component (2)

Vesicle trafficking > post-Golgi trafficking > target membrane fusion > membrane fusion complexes > Qa-type SNARE components > SYP1-group component (8):
- OsKitaake02g084700
- OsKitaake06g201100
- OsKitaake03g330100
- OsKitaake12g062200
- OsKitaake07g168700
- OsKitaake06g049000
- OsKitaake03g366700
- OsKitaake07g043200

Vesicle trafficking > post-Golgi trafficking > target membrane fusion > membrane fusion complexes > Qa-type SNARE components > SYP2-group component (3):
OsKitaake06g084800, OsKitaake01g107600, OsKitaake02g301000

Vesicle trafficking > post-Golgi trafficking > target membrane fusion > membrane fusion complexes > Qa-type SNARE components > SYP3-group component (1):
OsKitaake01g056300

Vesicle trafficking > post-Golgi trafficking > target membrane fusion > membrane fusion complexes > Qa-type SNARE components > SYP4-group component (1):
OsKitaake06g010300

Vesicle trafficking > post-Golgi trafficking > target membrane fusion > membrane fusion complexes > Qa-type SNARE components > SYP8-group component (2):
OsKitaake04g205000 OsKitaake12g041100
